Organism: Lentzea fradiae. Proteins placed by automatic annotation (unreviewed entries).

Sub-pathway: L-ectoine from L-aspartate 4-semialdehyde
Step 1 of 3: diaminobutyrate--2-oxoglutarate transaminase (EC 2.6.1.76). Genes: SAMN05216553_11096 (A0A1G7W1B5)
  L-2,4-diaminobutanoate + 2-oxoglutarate = L-aspartate 4-semialdehyde + L-glutamate [RHEA:11160]
Step 2 of 3: diaminobutyrate acetyltransferase (EC 2.3.1.178). Genes: ectA (SAMN05216553_11095, A0A1G7W1A8)
  L-2,4-diaminobutanoate + acetyl-CoA = (2S)-4-acetamido-2-aminobutanoate + CoA + H(+) [RHEA:16901]
Step 3 of 3: ectoine synthase (EC 4.2.1.108). Genes: ectC (SAMN05216553_11097, A0A1G7W1K5)
  (2S)-4-acetamido-2-aminobutanoate = L-ectoine + H2O [RHEA:17281]

Pathway: ectoine biosynthesis (amine and polyamine biosynthesis) in Lentzea fradiae.
